EMBL GEMs Streptomyces griseofuscus NRRL B 5429: Sulfur metabolism
Organism: Streptomyces griseofuscus NRRL B 5429
6 reactions and 4 genes.
The model file names no subsystems; reactions are grouped by the subsystem or pathway that their identifiers have in BiGG, VMH, KEGG or MetaCyc, so a group may be only a fragment of its pathway.

reaction | equation | compartment | EC | gene rule | PMID
FDMOtau: FMNH2 dependent monooxygenase | Reduced FMN + O2 + Taurine => Aminoacetaldehyde + FMN + H+ + H2O + Sulfite | cytosol | - | HEP81_RS01385 | -
ALDD31: Aminoacetaldehyde oxidation | Aminoacetaldehyde + H2O + Nicotinamide adenine dinucleotide => Glycine + 2 H+ + Nicotinamide adenine dinucleotide - reduced | cytosol | - | adh | -
SULR3: Sulfite reductase (ferredoxin dependent) | 8 H+ + Sulfite + 3 Ferredoxin (reduced form 4:2) => 3 H2O + Hydrogen sulfide + 3 Ferredoxin (oxidized form 4:2) | cytosol | - | - | -
MSHAMID | H2O + Bimane conjugated mycothiol (mtb) => 1D-myo-inositol 2-deoxy-D-glucopyranoside + Acetyl-cystine-bimane | cytosol | - | mca | -
MSHS: Mycothiol synthase | Acetyl-CoA + Cys-1D-myo-inositol 2-deoxy-D-glucopyranoside => Coenzyme A + Mycothiol (reduced) | cytosol | - | mshD | -
MSULR: Metanesulfonate reductase  NADPH2 | 3 H2O + 3 Nicotinamide adenine dinucleotide phosphate + Methanethiol <=> 4 H+ + Methanesulfonate + 3 Nicotinamide adenine dinucleotide phosphate - reduced | cytosol | 1.8.2.2 | - | -

Genes: adh, HEP81_RS01385, mca, mshD